# Nicotine addiction - Balaenoptera acutorostrata scammoni (minke whale)
KEGG pathway bacu05033
Organism: Balaenoptera acutorostrata scammoni (minke whale) (Eukaryotes > Animals > Mammals > Artiodactyla)
Projected from a reference pathway through KEGG orthologs, so not all of it need apply to this organism.
Class: Human Diseases > Substance dependence

Nicotine is one of the main psychoactive ingredients in tobacco that contributes to the harmful tobacco smoking habit. A common feature of addictive drugs, including nicotine, is that they increase dopamine (DA) release in the nucleus accumbens (NAc). The principal dopaminergic projections to NAc arise from neurons in the ventral tegmental area (VTA). In the VTA, alpha6- and alpha4beta2-containing nAChRs (alpha6*-AChRs and alpha4beta2*-AChRs, respectively) are located on GABAergic terminals and provide inhibitory inputs onto DAergic neuons, while alpha7*-nAChRs are located on glutamatergic terminals and activation of these receptors enhances glutamate release and increases excitability of DAergic neurons. Nicotine acts as an agonist to activate and desensitize these nicotinic acetylcholine receptors (nAChRs). After a short exposure to nicotine, alpha6*- and alpha4beta2*- nAChRs on GABAergic afferents are desensitized, decreasing GABA release and decreasing local inhibition of DA neurons. But the alpha7*-nAChRs on glutamatergic afferents remain active and enhance glutamate excitation of the DA neurons, leading to increased DA release in the NAc -and so facilitate the reinforcing effects of nicotine.

[Interactions and regulation (reference wiring, genes placed by orthology)]
* Key: -> activation, -| inhibition, => induced expression, =| repressed expression, --- binding, -+- dissociation, ..> indirect effect, -/- lost interaction, ... state change.
* Acetylcholine -> CHRNA6
* Nicotine --- CHRNA6
* 4-Aminobutanoate -> GABRA1 group (GABRA1, GABRA6, GABRA3, GABRA2, GABRA5, GABRA4, GABRB2, GABRB3, GABRB1, GABRG2, GABRG1, GABRG3, GABRD, GABRE, GABRQ, GABRP, GABRR3, GABRR1, GABRR2)
* Acetylcholine -> CHRNA4/CHRNB2
* Nicotine --- CHRNA4/CHRNB2
* Acetylcholine -> CHRNA7
* Nicotine -> CHRNA7
* L-Glutamate -> GRIN1 group (GRIN1, GRIN2A, GRIN2B, GRIN2C, GRIN2D, GRIN3A, GRIN3B); GRIA1 group (GRIA1, GRIA2, GRIA3, GRIA4)

[Genes]
* CACNA1A (103007483): calcium voltage-gated channel subunit alpha1 A [K04344]
* CHRNA4 (103007296): cholinergic receptor nicotinic alpha 4 subunit [K04806]
* CHRNA6 (103008342): cholinergic receptor nicotinic alpha 6 subunit [K04808]
* CHRNA7 (103019913): neuronal acetylcholine receptor subunit alpha-7-like [K04809]
* CHRNB2 (103018933): cholinergic receptor nicotinic beta 2 subunit [K04813]
* CACNA1B (103004988): calcium voltage-gated channel subunit alpha1 B [K04849]
* GABRA1 (102999330): gamma-aminobutyric acid type A receptor alpha1 subunit [K05175]
* GABRA6 (102999781): gamma-aminobutyric acid type A receptor alpha6 subunit [K05175]
* GABRA3 (103003955): gamma-aminobutyric acid type A receptor alpha3 subunit [K05175]
* GABRA2 (103011249): gamma-aminobutyric acid type A receptor alpha2 subunit [K05175]
* GABRA5 (103011733): gamma-aminobutyric acid type A receptor alpha5 subunit [K05175]
* GABRA4 (103012320): gamma-aminobutyric acid type A receptor alpha4 subunit [K05175]
* GABRB2 (103001353): gamma-aminobutyric acid type A receptor beta2 subunit [K05181]
* GABRB3 (103011442): gamma-aminobutyric acid type A receptor beta3 subunit [K05181]
* GABRB1 (103012600): gamma-aminobutyric acid type A receptor beta1 subunit [K05181]
* GABRD (103005575): gamma-aminobutyric acid type A receptor delta subunit [K05184]
* GABRE (103006106): gamma-aminobutyric acid type A receptor epsilon subunit [K05185]
* GABRG2 (102998856): gamma-aminobutyric acid type A receptor gamma2 subunit [K05186]
* GABRG1 (103010962): gamma-aminobutyric acid type A receptor gamma1 subunit [K05186]
* GABRG3 (103014923): gamma-aminobutyric acid type A receptor gamma3 subunit [K05186]
* GABRP (103008888): gamma-aminobutyric acid type A receptor pi subunit [K05189]
* GABRR3 (103005557): gamma-aminobutyric acid type A receptor rho3 subunit [K05190]
* GABRR1 (103014826): gamma-aminobutyric acid type A receptor rho1 subunit [K05190]
* GABRR2 (103015463): gamma-aminobutyric acid type A receptor rho2 subunit [K05190]
* GABRQ (103001582): gamma-aminobutyric acid (GABA) A receptor, theta [K05192]
* GRIA1 (103002398): glutamate ionotropic receptor AMPA type subunit 1 [K05197]
* GRIA2 (103017187): glutamate ionotropic receptor AMPA type subunit 2 [K05198]
* GRIA3 (103003674): glutamate receptor 3 [K05199]
* GRIA4 (102999138): glutamate ionotropic receptor AMPA type subunit 4 [K05200]
* GRIN1 (103001022): glutamate ionotropic receptor NMDA type subunit 1 [K05208]
* GRIN2A (103006151): glutamate ionotropic receptor NMDA type subunit 2A [K05209]
* GRIN2B (102999259): glutamate ionotropic receptor NMDA type subunit 2B [K05210]
* GRIN2C (103008767): glutamate ionotropic receptor NMDA type subunit 2C [K05211]
* GRIN2D (103006149): glutamate ionotropic receptor NMDA type subunit 2D [K05212]
* GRIN3A (103009886): glutamate ionotropic receptor NMDA type subunit 3A [K05213]
* GRIN3B (103016685): glutamate ionotropic receptor NMDA type subunit 3B [K05214]
* SLC17A8 (103001035): solute carrier family 17 member 8 [K12302]
* SLC17A7 (103002238): solute carrier family 17 member 7 [K12302]
* SLC17A6 (103011040): solute carrier family 17 member 6 [K12302]
* SLC32A1 (103019095): solute carrier family 32 member 1 [K15015]
